Organism: Oryza alta
Source: MapMan bin assignment (PLAZA 5.0)

Genes assigned to this bin (8):
GWHGAZTO036712, GWHGAZTO005790, GWHGAZTO031490, GWHGAZTO098757, GWHGAZTO052358, GWHGAZTO085616, GWHGAZTO058125, GWHGAZTO049634

MapMan bin: Protein homeostasis > protein quality control > cytosolic  Hsp70 chaperone system > nucleotide exchange factor (BAG)
Identifier: 19.1.5.4
Parent bin: Protein homeostasis > protein quality control > cytosolic  Hsp70 chaperone system
